# Protein biosynthesis > organelle machinery > plastidial ribosome > plastidial ribosome-associated proteins > ribosome biogenesis GTPase (RgbA)

Organism: Davidia involucrata
Source: MapMan bin assignment (PLAZA 5.0)

Genes assigned to this bin (1):
- Dinv34755

Identifier: 17.7.2.3.7
Parent bin: Protein biosynthesis > organelle machinery > plastidial ribosome > plastidial ribosome-associated proteins
